Pathway: Virion - Ebolavirus, Lyssavirus and Morbillivirus - Ctenocephalides felis (cat flea)
KEGG pathway cfel03265
Organism: Ctenocephalides felis (cat flea) (Eukaryotes > Animals > Insects > other Insecta)
Genes are placed on KEGG's reference pathway by orthology. The organism may not use every step.
Class: Genetic Information Processing > Information processing in viruses

## Genes
- 113376548: NPC intracellular cholesterol transporter 1-like isoform X1 [K12385]
- 113376770: NPC intracellular cholesterol transporter 1-like isoform X1 [K12385]
- 113377579: LOW QUALITY PROTEIN: NPC intracellular cholesterol transporter 1 homolog 1b-like [K12385]
- 113389001: fasciclin-2-like [K06491]
